AGORA2 Bacteroides massiliensis B84634: Glycine, serine, alanine, and threonine metabolism
Organism: Bacteroides massiliensis B84634
19 reactions and 25 genes.

reaction | equation | compartment | EC | gene rule | PMID
ASPKi: aspartate kinase, irreversible | L-aspartate + ATP → 4-Phospho-L-aspartate + ADP | cytosol | - | 1121098.4.1289.peg or 1121098.4.1635.peg or 1121098.4.2055.peg | -
ASAD: aspartate-semialdehyde dehydrogenase | L-Aspartate 4-semialdehyde + NADP+ + phosphate ⇌ 4-Phospho-L-aspartate + H+ + NADPH | cytosol | 1.2.1.11 | 1121098.4.3392_2.peg | -
CHOLSH: Choline sulfate sulfohydrolase | Choline sulfate + H2O → Choline + H+ + sulfate | cytosol | 3.1.6.6 | g.29559.CDS.445 or g.29559.CDS.3558 | -
CHOLD: choline dehydrogenase | Choline + NAD+ → betaine aldehyde + H+ + NADH | cytosol | 1.1.1.-, 1.1.1.1 | g.29559.CDS.2285 | -
HSDx: homoserine dehydrogenase (NADH) | L-homoserine + NAD+ ⇌ L-Aspartate 4-semialdehyde + H+ + NADH | cytosol | 1.1.1.3 | 1121098.4.2055_1.peg | -
HSDy: homoserine dehydrogenase (NADPH) | L-homoserine + NADP+ ⇌ L-Aspartate 4-semialdehyde + H+ + NADPH | cytosol | 1.1.1.3 | 1121098.4.2055.peg | -
HSK: homoserine kinase | ATP + L-homoserine → ADP + H+ + O-phosphonato-L-homoserine(2-) | cytosol | 2.7.1.39 | 1121098.4.2054_7.peg | -
THRS: Threonine Synthase | H2O + O-phosphonato-L-homoserine(2-) → phosphate + L-threonine | cytosol | 4.2.3.1 | 1121098.4.2053.peg | -
THRAi: Threonine aldolase | L-threonine → Acetaldehyde + Glycine | cytosol | - | 1121098.4.2915.peg | -
GCCa: glycine-cleavage complex | Glycine + H+ + Lipoylprotein → S-Aminomethyldihydrolipoylprotein + CO2 | cytosol | 1.4.4.2 | g.29559.CDS.1361 | -
GCCb: glycine cleavage complex | S-Aminomethyldihydrolipoylprotein + 5,6,7,8-Tetrahydrofolate → Dihydrolipolprotein + 5,10-Methylenetetrahydrofolate + Ammonium | cytosol | 2.1.2.10 | (g.29559.CDS.1591 and g.29559.CDS.3224) or g.29559.CDS.3293 | -
GCCc: glycine-cleavage complex | Dihydrolipolprotein + NAD+ → H+ + Lipoylprotein + NADH | cytosol | 1.8.1.4 | g.29559.CDS.3644 or (g.29559.CDS.3224 and g.29559.CDS.1361) or (g.29559.CDS.3224 and unknown genes | -
GHMT2r: Glycine Hydroxymethyltransferase, Reversible | L-serine + 5,6,7,8-Tetrahydrofolate ⇌ Glycine + H2O + 5,10-Methylenetetrahydrofolate | cytosol | 2.1.2.1 | 1121098.4.1393.peg | -
GLYAT: glycine C-acetyltransferase | Acetyl-CoA + Glycine ⇌ L-2-amino-3-oxobutanoic acid + CoA | cytosol | 2.3.1.29 | 1121098.4.1542_5.peg or 1121098.4.478_4.peg | -
THRD: L-threonine dehydrogenase | NAD+ + L-threonine → L-2-amino-3-oxobutanoic acid + H+ + NADH | cytosol | 1.1.1.103 | 1121098.4.477.peg | -
THRD_L: L-Threonine Deaminase | L-threonine → 2-Oxobutanoate + Ammonium | cytosol | 4.3.1.19 | - | -
PGCDr: 3-Phospho-D-glycerateNAD+ 2-oxidoreductase | 3-Phospho-D-glycerate + NAD+ ⇌ 3-phosphonatooxypyruvate(3-) + H+ + NADH | cytosol | 1.1.1.95 | 1121098.4.1766.peg or 1121098.4.2330.peg | -
PSERT: Phosphoserine Transaminase | 3-phosphonatooxypyruvate(3-) + L-glutamate → 2-Oxoglutarate + O-Phospho-L-serine | cytosol | 2.6.1.52 | 1121098.4.2331_2.peg | -
PSP_L: Phosphoserine Phosphatase (L-Serine) | H2O + O-Phospho-L-serine → phosphate + L-serine | cytosol | 3.1.3.3 | 1121098.4.1531_4.peg or 1121098.4.4060_4.peg | -

Genes: 1121098.4.3392_2.peg, 1121098.4.1289.peg, 1121098.4.1635.peg, 1121098.4.2055.peg, g.29559.CDS.2285, g.29559.CDS.445, g.29559.CDS.3558, g.29559.CDS.1361, g.29559.CDS.1591, g.29559.CDS.3224, g.29559.CDS.3293, g.29559.CDS.3644, 1121098.4.1393.peg, 1121098.4.1542_5.peg, 1121098.4.478_4.peg, 1121098.4.2055_1.peg, 1121098.4.2054_7.peg, 1121098.4.1766.peg, 1121098.4.2330.peg, 1121098.4.2331_2.peg, 1121098.4.1531_4.peg, 1121098.4.4060_4.peg, 1121098.4.2915.peg, 1121098.4.477.peg, 1121098.4.2053.peg